Organism: Nocardioides baekrokdamisoli. Proteins placed by automatic annotation (unreviewed entries).

Member: molybdopterin molybdotransferase (EC 2.10.1.1). Genes: moeA (Back2_11850, A0A3G9IZU9)
  adenylyl-molybdopterin + molybdate = Mo-molybdopterin + AMP + H(+) [RHEA:35047]
Member: GTP 3',8-cyclase (EC 4.1.99.22). Genes: moaA (Back2_01910, A0A3G9IXK3)
  GTP + AH2 + S-adenosyl-L-methionine = (8S)-3',8-cyclo-7,8-dihydroguanosine 5'-triphosphate + 5'-deoxyadenosine + L-methionine + A + H(+) [RHEA:49576]
Member: cyclic pyranopterin monophosphate synthase (EC 4.6.1.17). Genes: moaC (Back2_11860, A0A3G9J1N9)
  (8S)-3',8-cyclo-7,8-dihydroguanosine 5'-triphosphate = cyclic pyranopterin phosphate + diphosphate [RHEA:49580]
Other members. Genes: Back2_11870 (A0A3G9ID50)

Pathway: molybdopterin biosynthesis (cofactor biosynthesis) in Nocardioides baekrokdamisoli.
